# Aminoacyl-tRNA biosynthesis - Stygiolobus caldivivus
KEGG pathway csty00970
Organism: Stygiolobus caldivivus (Prokaryotes > Archaea > Thermoproteota > Stygiolobus)
Genes are placed on KEGG's reference pathway by orthology. The organism may not use every step.
Class: Genetic Information Processing > Translation

Reactions
- L-Tyrosine => L-Tyrosyl-tRNA(Tyr). ATP + L-Tyrosine + tRNA(Tyr) <=> AMP + Diphosphate + L-Tyrosyl-tRNA(Tyr) (R02918, EC 6.1.1.1). Catalysed by tyrosyl-tRNA synthetase: KN1_04990.
- L-Alanine => L-Alanyl-tRNA. ATP + L-Alanine + tRNA(Ala) <=> AMP + Diphosphate + L-Alanyl-tRNA (R03038, EC 6.1.1.7). Catalysed by alanyl-tRNA synthetase: KN1_21080.
- L-Arginine => L-Arginyl-tRNA(Arg). ATP + L-Arginine + tRNA(Arg) <=> AMP + Diphosphate + L-Arginyl-tRNA(Arg) (R03646, EC 6.1.1.19). Catalysed by arginyl-tRNA synthetase: KN1_24750.
- L-Aspartate => L-Aspartyl-tRNA(Asn). ATP + L-Aspartate + tRNA(Asn) <=> AMP + Diphosphate + L-Aspartyl-tRNA(Asn) (R03647, EC 6.1.1.23). Catalysed by nondiscriminating aspartyl-tRNA synthetase: KN1_17700.
- L-Asparaginyl-tRNA(Asn) => L-Aspartyl-tRNA(Asn). L-Asparaginyl-tRNA(Asn) + L-Glutamate + Orthophosphate + ADP <=> L-Aspartyl-tRNA(Asn) + L-Glutamine + ATP + H2O (R04212, EC 6.3.5.6). Catalysed by aspartyl-tRNA(Asn)/glutamyl-tRNA(Gln) amidotransferase subunit A: KN1_18010, KN1_24260; aspartyl-tRNA(Asn)/glutamyl-tRNA(Gln) amidotransferase subunit B: KN1_18430; aspartyl-tRNA(Asn)/glutamyl-tRNA(Gln) amidotransferase subunit C: KN1_24270.
- L-Cysteine => L-Cysteinyl-tRNA(Cys). ATP + L-Cysteine + tRNA(Cys) <=> AMP + Diphosphate + L-Cysteinyl-tRNA(Cys) (R03650, EC 6.1.1.16). Catalysed by cysteinyl-tRNA synthetase: KN1_07910.
- Glutaminyl-tRNA => L-Glutamyl-tRNA(Gln). Glutaminyl-tRNA + L-Glutamate + Orthophosphate + ADP <=> L-Glutamyl-tRNA(Gln) + L-Glutamine + ATP + H2O (R03905, EC 6.3.5.7). Catalysed by aspartyl-tRNA(Asn)/glutamyl-tRNA(Gln) amidotransferase subunit A: KN1_18010, KN1_24260; aspartyl-tRNA(Asn)/glutamyl-tRNA(Gln) amidotransferase subunit B: KN1_18430; aspartyl-tRNA(Asn)/glutamyl-tRNA(Gln) amidotransferase subunit C: KN1_24270; glutamyl-tRNA(Gln) amidotransferase subunit E: KN1_24690; glutamyl-tRNA(Gln) amidotransferase subunit D: KN1_24680.
- Glycine => Glycyl-tRNA(Gly). ATP + Glycine + tRNA(Gly) <=> AMP + Diphosphate + Glycyl-tRNA(Gly) (R03654, EC 6.1.1.14). Catalysed by glycyl-tRNA synthetase: KN1_20210.
- L-Histidine => L-Histidyl-tRNA(His). ATP + L-Histidine + tRNA(His) <=> AMP + Diphosphate + L-Histidyl-tRNA(His) (R03655, EC 6.1.1.21). Catalysed by histidyl-tRNA synthetase: KN1_18870.
- L-Isoleucine => L-Isoleucyl-tRNA(Ile). ATP + L-Isoleucine + tRNA(Ile) <=> AMP + Diphosphate + L-Isoleucyl-tRNA(Ile) (R03656, EC 6.1.1.5). Catalysed by isoleucyl-tRNA synthetase: KN1_19320.
- L-Leucine => L-Leucyl-tRNA. ATP + L-Leucine + tRNA(Leu) <=> AMP + Diphosphate + L-Leucyl-tRNA (R03657, EC 6.1.1.4). Catalysed by leucyl-tRNA synthetase: KN1_15790, KN1_26530.
- L-Lysine => L-Lysyl-tRNA. ATP + L-Lysine + tRNA(Lys) <=> AMP + Diphosphate + L-Lysyl-tRNA (R03658, EC 6.1.1.6). Catalysed by lysyl-tRNA synthetase, class II: KN1_05080.
- L-Methionine => L-Methionyl-tRNA. ATP + L-Methionine + tRNA(Met) <=> AMP + Diphosphate + L-Methionyl-tRNA (R03659, EC 6.1.1.10). Catalysed by methionyl-tRNA synthetase: KN1_26250.
- L-Phenylalanine => L-Phenylalanyl-tRNA(Phe). ATP + L-Phenylalanine + tRNA(Phe) <=> AMP + Diphosphate + L-Phenylalanyl-tRNA(Phe) (R03660, EC 6.1.1.20). Catalysed by phenylalanyl-tRNA synthetase alpha chain: KN1_26090; phenylalanyl-tRNA synthetase beta chain: KN1_26080.
- L-Proline => L-Prolyl-tRNA(Pro). ATP + L-Proline + tRNA(Pro) <=> AMP + Diphosphate + L-Prolyl-tRNA(Pro) (R03661, EC 6.1.1.15). Catalysed by prolyl-tRNA synthetase: KN1_26340.
- L-Serine => L-Seryl-tRNA(Ser). ATP + L-Serine + tRNA(Ser) <=> AMP + Diphosphate + L-Seryl-tRNA(Ser) (R03662, EC 6.1.1.11). Catalysed by seryl-tRNA synthetase: KN1_26650.
- L-Threonine => L-Threonyl-tRNA(Thr). ATP + L-Threonine + tRNA(Thr) <=> AMP + Diphosphate + L-Threonyl-tRNA(Thr) (R03663, EC 6.1.1.3). Catalysed by threonyl-tRNA synthetase: KN1_15220.
- L-Tryptophan => L-Tryptophanyl-tRNA(Trp). ATP + L-Tryptophan + tRNA(Trp) <=> AMP + Diphosphate + L-Tryptophanyl-tRNA(Trp) (R03664, EC 6.1.1.2). Catalysed by tryptophanyl-tRNA synthetase: KN1_20540.
- L-Valine => L-Valyl-tRNA(Val). ATP + L-Valine + tRNA(Val) <=> AMP + Diphosphate + L-Valyl-tRNA(Val) (R03665, EC 6.1.1.9). Catalysed by valyl-tRNA synthetase: KN1_25070.
- L-Aspartate => L-Aspartyl-tRNA(Asp). tRNA(Asp) + L-Aspartate + ATP <=> L-Aspartyl-tRNA(Asp) + Diphosphate + AMP (R05577, EC 6.1.1.23). Catalysed by nondiscriminating aspartyl-tRNA synthetase: KN1_17700.
- L-Glutamate => L-Glutamyl-tRNA(Glu). tRNA(Glu) + L-Glutamate + ATP <=> L-Glutamyl-tRNA(Glu) + Diphosphate + AMP (R05578, EC 6.1.1.17). Catalysed by glutamyl-tRNA synthetase: KN1_26160.
- L-Serine => L-Seryl-tRNA(Sec). ATP + L-Serine + tRNA(Sec) <=> AMP + Diphosphate + L-Seryl-tRNA(Sec) (R08218, EC 6.1.1.11). Catalysed by seryl-tRNA synthetase: KN1_26650.

Other genes on the map
- KN1_t00080: tRNA-Pro [K14232]
- KN1_t00140: tRNA-Pro [K14232]
- KN1_t00040: tRNA-Pro [K14232]
